Arrhythmogenic right ventricular cardiomyopathy
Canis familiaris pathway, WikiPathways WP2118
This pathway was inferred from Homo sapiens pathway WP2118.gpml (WP2118_r140962) with a 98.0% conversion rate.
Classified as: arrhythmogenic right ventricular cardiomyopathy pathway; arrhythmogenic right ventricular cardiomyopathy; cardiac muscle cell

Arrhythmogenic right ventricular cardiomyopathy (ARVC) is an inherited heart disease that may result in arrhythmia, heart failure, and sudden death. Hallmark pathologies of ARVC include myocyte loss and fibrofatty replacement.

Proteins on this pathway have targeted assays available via the CPTAC Assay Portal

Interactions:
- Calcium leads to hsa:10368 hsa:10369 hsa:27091 hsa:27092 hsa:55799 hsa:59283 hsa:59284 hsa:59285 hsa:775 hsa:776 hsa:778 hsa:779 hsa:781 hsa:782 hsa:783 hsa:784 hsa:785 hsa:786 hsa:9254 hsa:93589 (CACNB2, CACNA1C, CACNG6, CACNG8, CACNG4, CACNB4, CACNB1, CACNG7, CACNA2D1, CACNA1D, CACNG3, CACNG5, CACNG1, CACNA1F, CACNA2D3, CACNA1S, DCP1B (CACNA2D4), CACNG2, CACNA2D2, CACNB3) (dashed line; PCrel;18;4; activation; -->)
- hsa:10368 hsa:10369 hsa:27091 hsa:27092 hsa:55799 hsa:59283 hsa:59284 hsa:59285 hsa:775 hsa:776 hsa:778 hsa:779 hsa:781 hsa:782 hsa:783 hsa:784 hsa:785 hsa:786 hsa:9254 hsa:93589 (CACNB2, CACNA1C, CACNG6, CACNG8, CACNG4, CACNB4, CACNB1, CACNG7, CACNA2D1, CACNA1D, CACNG3, CACNG5, CACNG1, CACNA1F, CACNA2D3, CACNA1S, DCP1B (CACNA2D4), CACNG2, CACNA2D2, CACNB3) leads to RYR2 (dashed line; PCrel;18;4; activation; -->)
- RYR2 leads to Hyperactivation or hypersensitivity to calcium (dashed line)
- Hyperactivation or hypersensitivity to calcium leads to Imbalance of calcium homeostasis (dashed line)
- Imbalance of calcium homeostasis leads to Distribution of normal excitation-contraction coupling (dashed line)
- Distribution of normal excitation-contraction coupling leads to Apoptosis and/or necrosis (dashed line)
- Apoptosis and/or necrosis leads to Inflammation (dashed line)
- Inflammation leads to Replacement of RV (later LV) myocardium by fibrofatty tissue (dashed line)
- Replacement of RV (later LV) myocardium by fibrofatty tissue leads to Symptomatic arrhythmias (dashed line)
- Symptomatic arrhythmias leads to RV (and LV) failure (dashed line)
- DAG1 -- LAMA2
- DAG1 -- DAG1 (PPrel;11;12; binding/association; ---)
- DAG1 -- DMD
- hsa:3688 hsa:3690 hsa:3691 hsa:3693 hsa:3694 hsa:3695 hsa:3696 (ITGB6, ITGB8, ITGB7, ITGB5, ITGB3, ITGB4, ITGB1) -- hsa:60 hsa:71 (ACTB)
- Sodium leads to Sodium [sarcoplasmic reticulum]
- Calcium [sarcoplasmic reticulum] leads to Calcium
- Calcium leads to Calcium
- Calcium [sarcoplasmic reticulum] leads to Calcium [sarcoplasmic reticulum]
- CDH2 -- CDH2 (PPrel;55;56; binding/association; ---)
- DSC1 (DSC2) leads to DSC1 (DSC2) (PPrel;23;24; missing interaction; -/-)
- CTNNB1 leads to hsa:51176 hsa:6932 hsa:6934 hsa:83439 (LEF1, TCF7L1, TCF7L2, TCF7) (dashed line; PPrel;64;63; activation; -->)
- DSG2 leads to DSG2 (PPrel;25;26; missing interaction; -/-)
- DSC1 (DSC2) leads to DSG2 (PPrel;27;28; missing interaction; -/-)
- DSP leads to hsa:51176 hsa:6932 hsa:6934 hsa:83439 (LEF1, TCF7L1, TCF7L2, TCF7) (dashed line; PPrel;40;63; activation; -->)
- DSG2 leads to DSC1 (DSC2) + Cardiomyocyte detatchment (PPrel;29;30; missing interaction; -/-)
- nucleus -- DES
- Competition between plakoglobin and beta-catenin [nucleus] leads to Inhibition of Wnt/beta-catenin signaling [nucleus] (dashed line)
- Inhibition of Wnt/beta-catenin signaling [nucleus] leads to Adipo-and fibrogenesis (dashed line)
- Adipo-and fibrogenesis leads to Replacement of RV (later LV) myocardium by fibrofatty tissue (dashed line)
- Cardiomyocyte detatchment leads to Apoptosis and/or necrosis (dashed line)
- GJA1 -- GJA1 (PPrel;66;67; binding/association; ---)
- Environmental factors, autonomic nervous system leads to Symptomatic arrhythmias (dashed line)
- GJA1 -- GJA1 (PPrel;68;69; binding/association; ---)

Also drawn, without a connecting line: hsa:1495 hsa:1496 hsa:29119 (CTNNA3, CTNNA1, CTNNA2); hsa:22801 hsa:3655 hsa:3672 hsa:3673 hsa:3674 hsa:3675 hsa:3676 hsa:3678 hsa:3679 hsa:3680 hsa:3685 hsa:8515 hsa:8516 (ITGA9, ITGA6, ITGA3, ITGA2, ITGA1, ITGAV, ITGA7, ITGA2B, ITGA11, ITGA8, ITGA5, ITGA4, ITGA10); hsa:60 hsa:71 (ACTB); SLC8A1; SGCD; SGCG; SGCA; SGCB; ATP2A2 [sarcoplasmic reticulum]; JUP [sarcoplasmic reticulum]; JUP; PKP2; DES; DSP; EMD [nucleus]; LMNA [nucleus]

Genes and proteins (73): LEF1, JUP, ACTB, PKP2, CACNB2, ITGB6, ACTN2, ITGA9, CACNA1C, TCF7L1, CTNNA3, ITGA6, ITGA3, ITGB8, DSP, ATP2A2, CACNG6, ITGA2, ITGA1, ITGB7, ITGAV, ITGB5, ITGB3, SLC8A1, SGCB, ITGA7, SGCD, CTNNB1, CACNG8, ITGB4, ITGA2B, DSC2, CACNG4, DSG2, CACNB4, ITGA11, ACTN1, CDH2, CACNB1, CACNG7, ACTN4, ITGA8, RYR2, LMNA, CTNNA1, TCF7L2, SGCG, DAG1, CACNA2D1, CTNNA2, CACNA1D, TCF7, ITGA5, CACNG3, CACNG5, ITGA4, EMD, CACNG1, CACNA1F, CACNA2D3, CACNA1S, CACNA2D4, ACTN3, ITGB1, CACNG2, DES, LAMA2, ITGA10, CACNA2D2, SGCA, CACNB3, GJA1, DMD

Metabolites: Calcium (KEGG Compound C00076), Sodium (KEGG Compound C01330)

Linked pathways: ECM-receptor interaction; Cardiac muscle contraction; Wnt signaling pathway; Gap junction
Diagram labels: Extracellular Matrix (ECM); Dystroglycan complex; Sarcolemma; Cardiac myocyte; Sarcoglycan complex; Z Disk; M Disk; Sarcoplasmic reticulum (SR); Adherens junction; Intermediate filament; Desmome; Nuclear localization of plakoglobin; Nucleus; Gap junction
Notes on components:
- LEF1: Original kegg element: gene;63;hsa:51176 hsa:6932 hsa:6934 hsa:83439
- JUP: Original kegg element: gene;33;hsa:3728
- ACTB: Original kegg element: gene;53;hsa:60 hsa:71
- PKP2: Original kegg element: gene;35;hsa:5318
- CACNB2: Original kegg element: gene;3;hsa:10368 hsa:10369 hsa:27091 hsa:27092 hsa:55799 hsa:59283 hsa:59284 hsa:59285 hsa:775 hsa:776 hsa:778 hsa:779 hsa:781 hsa:782 hsa:783 hsa:784 hsa:785 hsa:786 hsa:9254 hsa:93589
- ITGB6: Original kegg element: gene;52;hsa:3688 hsa:3690 hsa:3691 hsa:3693 hsa:3694 hsa:3695 hsa:3696
- ACTN2: Original kegg element: gene;59;hsa:81 hsa:87 hsa:88 hsa:89
- JUP: Original kegg element: gene;31;hsa:3728
- ITGA9: Original kegg element: gene;51;hsa:22801 hsa:3655 hsa:3672 hsa:3673 hsa:3674 hsa:3675 hsa:3676 hsa:3678 hsa:3679 hsa:3680 hsa:3685 hsa:8515 hsa:8516
- CACNA1C: Original kegg element: gene;3;hsa:10368 hsa:10369 hsa:27091 hsa:27092 hsa:55799 hsa:59283 hsa:59284 hsa:59285 hsa:775 hsa:776 hsa:778 hsa:779 hsa:781 hsa:782 hsa:783 hsa:784 hsa:785 hsa:786 hsa:9254 hsa:93589
- TCF7L1: Original kegg element: gene;63;hsa:51176 hsa:6932 hsa:6934 hsa:83439
- CTNNA3: Original kegg element: gene;58;hsa:1495 hsa:1496 hsa:29119
- ITGA6: Original kegg element: gene;51;hsa:22801 hsa:3655 hsa:3672 hsa:3673 hsa:3674 hsa:3675 hsa:3676 hsa:3678 hsa:3679 hsa:3680 hsa:3685 hsa:8515 hsa:8516
- ITGA3: Original kegg element: gene;51;hsa:22801 hsa:3655 hsa:3672 hsa:3673 hsa:3674 hsa:3675 hsa:3676 hsa:3678 hsa:3679 hsa:3680 hsa:3685 hsa:8515 hsa:8516
- JUP: Original kegg element: gene;40;hsa:3728
- ITGB8: Original kegg element: gene;52;hsa:3688 hsa:3690 hsa:3691 hsa:3693 hsa:3694 hsa:3695 hsa:3696
- DSP: Original kegg element: gene;45;hsa:1832
- ATP2A2: Original kegg element: gene;5;hsa:488
- CACNG6: Original kegg element: gene;3;hsa:10368 hsa:10369 hsa:27091 hsa:27092 hsa:55799 hsa:59283 hsa:59284 hsa:59285 hsa:775 hsa:776 hsa:778 hsa:779 hsa:781 hsa:782 hsa:783 hsa:784 hsa:785 hsa:786 hsa:9254 hsa:93589
- ITGA2: Original kegg element: gene;51;hsa:22801 hsa:3655 hsa:3672 hsa:3673 hsa:3674 hsa:3675 hsa:3676 hsa:3678 hsa:3679 hsa:3680 hsa:3685 hsa:8515 hsa:8516
- DSP: Original kegg element: gene;44;hsa:1832
- ITGA1: Original kegg element: gene;51;hsa:22801 hsa:3655 hsa:3672 hsa:3673 hsa:3674 hsa:3675 hsa:3676 hsa:3678 hsa:3679 hsa:3680 hsa:3685 hsa:8515 hsa:8516
- DSP: Original kegg element: gene;43;hsa:1832
- ITGB7: Original kegg element: gene;52;hsa:3688 hsa:3690 hsa:3691 hsa:3693 hsa:3694 hsa:3695 hsa:3696
- ITGAV: Original kegg element: gene;51;hsa:22801 hsa:3655 hsa:3672 hsa:3673 hsa:3674 hsa:3675 hsa:3676 hsa:3678 hsa:3679 hsa:3680 hsa:3685 hsa:8515 hsa:8516
- ITGB5: Original kegg element: gene;52;hsa:3688 hsa:3690 hsa:3691 hsa:3693 hsa:3694 hsa:3695 hsa:3696
- ITGB3: Original kegg element: gene;52;hsa:3688 hsa:3690 hsa:3691 hsa:3693 hsa:3694 hsa:3695 hsa:3696
- SLC8A1: Original kegg element: gene;6;hsa:6546
- SGCB: Original kegg element: gene;9;hsa:6443
- ITGA7: Original kegg element: gene;51;hsa:22801 hsa:3655 hsa:3672 hsa:3673 hsa:3674 hsa:3675 hsa:3676 hsa:3678 hsa:3679 hsa:3680 hsa:3685 hsa:8515 hsa:8516
- SGCD: Original kegg element: gene;1;hsa:6444
- CTNNB1: Original kegg element: gene;64;hsa:1499
- CACNG8: Original kegg element: gene;3;hsa:10368 hsa:10369 hsa:27091 hsa:27092 hsa:55799 hsa:59283 hsa:59284 hsa:59285 hsa:775 hsa:776 hsa:778 hsa:779 hsa:781 hsa:782 hsa:783 hsa:784 hsa:785 hsa:786 hsa:9254 hsa:93589
- ITGB4: Original kegg element: gene;52;hsa:3688 hsa:3690 hsa:3691 hsa:3693 hsa:3694 hsa:3695 hsa:3696
- ITGA2B: Original kegg element: gene;51;hsa:22801 hsa:3655 hsa:3672 hsa:3673 hsa:3674 hsa:3675 hsa:3676 hsa:3678 hsa:3679 hsa:3680 hsa:3685 hsa:8515 hsa:8516
- DSC1 (DSC2): Original kegg element: gene;24;hsa:1824
- CTNNA3: Original kegg element: gene;61;hsa:1495 hsa:1496 hsa:29119
- CACNG4: Original kegg element: gene;3;hsa:10368 hsa:10369 hsa:27091 hsa:27092 hsa:55799 hsa:59283 hsa:59284 hsa:59285 hsa:775 hsa:776 hsa:778 hsa:779 hsa:781 hsa:782 hsa:783 hsa:784 hsa:785 hsa:786 hsa:9254 hsa:93589
- DSG2: Original kegg element: gene;28;hsa:1829
- ACTB: Original kegg element: gene;65;hsa:60 hsa:71
- PKP2: Original kegg element: gene;42;hsa:5318
- PKP2: Original kegg element: gene;39;hsa:5318
- DSG2: Original kegg element: gene;29;hsa:1829
- CACNB4: Original kegg element: gene;3;hsa:10368 hsa:10369 hsa:27091 hsa:27092 hsa:55799 hsa:59283 hsa:59284 hsa:59285 hsa:775 hsa:776 hsa:778 hsa:779 hsa:781 hsa:782 hsa:783 hsa:784 hsa:785 hsa:786 hsa:9254 hsa:93589
- ITGA11: Original kegg element: gene;51;hsa:22801 hsa:3655 hsa:3672 hsa:3673 hsa:3674 hsa:3675 hsa:3676 hsa:3678 hsa:3679 hsa:3680 hsa:3685 hsa:8515 hsa:8516
- ACTN1: Original kegg element: gene;59;hsa:81 hsa:87 hsa:88 hsa:89
- DSG2: Original kegg element: gene;25;hsa:1829
- CDH2: Original kegg element: gene;55;hsa:1000
- CACNB1: Original kegg element: gene;3;hsa:10368 hsa:10369 hsa:27091 hsa:27092 hsa:55799 hsa:59283 hsa:59284 hsa:59285 hsa:775 hsa:776 hsa:778 hsa:779 hsa:781 hsa:782 hsa:783 hsa:784 hsa:785 hsa:786 hsa:9254 hsa:93589
- CACNG7: Original kegg element: gene;3;hsa:10368 hsa:10369 hsa:27091 hsa:27092 hsa:55799 hsa:59283 hsa:59284 hsa:59285 hsa:775 hsa:776 hsa:778 hsa:779 hsa:781 hsa:782 hsa:783 hsa:784 hsa:785 hsa:786 hsa:9254 hsa:93589
- JUP: Original kegg element: gene;36;hsa:3728
- ACTN4: Original kegg element: gene;59;hsa:81 hsa:87 hsa:88 hsa:89
- ITGA8: Original kegg element: gene;51;hsa:22801 hsa:3655 hsa:3672 hsa:3673 hsa:3674 hsa:3675 hsa:3676 hsa:3678 hsa:3679 hsa:3680 hsa:3685 hsa:8515 hsa:8516
- DSC1 (DSC2): Original kegg element: gene;23;hsa:1824
- RYR2: Original kegg element: gene;4;hsa:6262
- JUP: Original kegg element: gene;60;hsa:3728
- LMNA: Original kegg element: gene;16;hsa:4000
- CTNNA1: Original kegg element: gene;61;hsa:1495 hsa:1496 hsa:29119
- TCF7L2: Original kegg element: gene;63;hsa:51176 hsa:6932 hsa:6934 hsa:83439
- DSG2: Original kegg element: gene;26;hsa:1829
- SGCG: Original kegg element: gene;8;hsa:6445
- PKP2: Original kegg element: gene;34;hsa:5318
- CTNNA1: Original kegg element: gene;58;hsa:1495 hsa:1496 hsa:29119
- DAG1: Original kegg element: gene;12;hsa:1605
- [ECM-receptor interaction]: Original kegg element: map;14;path:hsa04512
- [Cardiac muscle contraction]: Original kegg element: map;7;path:hsa04260
- CACNA2D1: Original kegg element: gene;3;hsa:10368 hsa:10369 hsa:27091 hsa:27092 hsa:55799 hsa:59283 hsa:59284 hsa:59285 hsa:775 hsa:776 hsa:778 hsa:779 hsa:781 hsa:782 hsa:783 hsa:784 hsa:785 hsa:786 hsa:9254 hsa:93589
- DSC1 (DSC2): Original kegg element: gene;27;hsa:1824
- CTNNA2: Original kegg element: gene;58;hsa:1495 hsa:1496 hsa:29119
- PKP2: Original kegg element: gene;32;hsa:5318
- CACNA1D: Original kegg element: gene;3;hsa:10368 hsa:10369 hsa:27091 hsa:27092 hsa:55799 hsa:59283 hsa:59284 hsa:59285 hsa:775 hsa:776 hsa:778 hsa:779 hsa:781 hsa:782 hsa:783 hsa:784 hsa:785 hsa:786 hsa:9254 hsa:93589
- TCF7: Original kegg element: gene;63;hsa:51176 hsa:6932 hsa:6934 hsa:83439
- ITGA5: Original kegg element: gene;51;hsa:22801 hsa:3655 hsa:3672 hsa:3673 hsa:3674 hsa:3675 hsa:3676 hsa:3678 hsa:3679 hsa:3680 hsa:3685 hsa:8515 hsa:8516
- CACNG3: Original kegg element: gene;3;hsa:10368 hsa:10369 hsa:27091 hsa:27092 hsa:55799 hsa:59283 hsa:59284 hsa:59285 hsa:775 hsa:776 hsa:778 hsa:779 hsa:781 hsa:782 hsa:783 hsa:784 hsa:785 hsa:786 hsa:9254 hsa:93589
- CACNG5: Original kegg element: gene;3;hsa:10368 hsa:10369 hsa:27091 hsa:27092 hsa:55799 hsa:59283 hsa:59284 hsa:59285 hsa:775 hsa:776 hsa:778 hsa:779 hsa:781 hsa:782 hsa:783 hsa:784 hsa:785 hsa:786 hsa:9254 hsa:93589
- DAG1: Original kegg element: gene;11;hsa:1605
- ITGA4: Original kegg element: gene;51;hsa:22801 hsa:3655 hsa:3672 hsa:3673 hsa:3674 hsa:3675 hsa:3676 hsa:3678 hsa:3679 hsa:3680 hsa:3685 hsa:8515 hsa:8516
- EMD: Original kegg element: gene;15;hsa:2010
- CDH2: Original kegg element: gene;56;hsa:1000
- CTNNA2: Original kegg element: gene;61;hsa:1495 hsa:1496 hsa:29119
- CACNG1: Original kegg element: gene;3;hsa:10368 hsa:10369 hsa:27091 hsa:27092 hsa:55799 hsa:59283 hsa:59284 hsa:59285 hsa:775 hsa:776 hsa:778 hsa:779 hsa:781 hsa:782 hsa:783 hsa:784 hsa:785 hsa:786 hsa:9254 hsa:93589
- CACNA1F: Original kegg element: gene;3;hsa:10368 hsa:10369 hsa:27091 hsa:27092 hsa:55799 hsa:59283 hsa:59284 hsa:59285 hsa:775 hsa:776 hsa:778 hsa:779 hsa:781 hsa:782 hsa:783 hsa:784 hsa:785 hsa:786 hsa:9254 hsa:93589
- PKP2: Original kegg element: gene;37;hsa:5318
- JUP: Original kegg element: gene;41;hsa:3728
- CACNA2D3: Original kegg element: gene;3;hsa:10368 hsa:10369 hsa:27091 hsa:27092 hsa:55799 hsa:59283 hsa:59284 hsa:59285 hsa:775 hsa:776 hsa:778 hsa:779 hsa:781 hsa:782 hsa:783 hsa:784 hsa:785 hsa:786 hsa:9254 hsa:93589
- CACNA1S: Original kegg element: gene;3;hsa:10368 hsa:10369 hsa:27091 hsa:27092 hsa:55799 hsa:59283 hsa:59284 hsa:59285 hsa:775 hsa:776 hsa:778 hsa:779 hsa:781 hsa:782 hsa:783 hsa:784 hsa:785 hsa:786 hsa:9254 hsa:93589
- JUP: Original kegg element: gene;57;hsa:3728
- DSC1 (DSC2): Original kegg element: gene;30;hsa:1824
- DCP1B (CACNA2D4): Original kegg element: gene;3;hsa:10368 hsa:10369 hsa:27091 hsa:27092 hsa:55799 hsa:59283 hsa:59284 hsa:59285 hsa:775 hsa:776 hsa:778 hsa:779 hsa:781 hsa:782 hsa:783 hsa:784 hsa:785 hsa:786 hsa:9254 hsa:93589
- ACTN3: Original kegg element: gene;59;hsa:81 hsa:87 hsa:88 hsa:89
- [Wnt signaling pathway]: Original kegg element: map;50;path:hsa04310
- ITGB1: Original kegg element: gene;52;hsa:3688 hsa:3690 hsa:3691 hsa:3693 hsa:3694 hsa:3695 hsa:3696
- CACNG2: Original kegg element: gene;3;hsa:10368 hsa:10369 hsa:27091 hsa:27092 hsa:55799 hsa:59283 hsa:59284 hsa:59285 hsa:775 hsa:776 hsa:778 hsa:779 hsa:781 hsa:782 hsa:783 hsa:784 hsa:785 hsa:786 hsa:9254 hsa:93589
- DES: Original kegg element: gene;62;hsa:1674
- LAMA2: Original kegg element: gene;13;hsa:3908
- ITGA10: Original kegg element: gene;51;hsa:22801 hsa:3655 hsa:3672 hsa:3673 hsa:3674 hsa:3675 hsa:3676 hsa:3678 hsa:3679 hsa:3680 hsa:3685 hsa:8515 hsa:8516
- CACNA2D2: Original kegg element: gene;3;hsa:10368 hsa:10369 hsa:27091 hsa:27092 hsa:55799 hsa:59283 hsa:59284 hsa:59285 hsa:775 hsa:776 hsa:778 hsa:779 hsa:781 hsa:782 hsa:783 hsa:784 hsa:785 hsa:786 hsa:9254 hsa:93589
- [Gap junction]: Original kegg element: map;49;path:hsa04540
- SGCA: Original kegg element: gene;10;hsa:6442
- JUP: Original kegg element: gene;38;hsa:3728
- CACNB3: Original kegg element: gene;3;hsa:10368 hsa:10369 hsa:27091 hsa:27092 hsa:55799 hsa:59283 hsa:59284 hsa:59285 hsa:775 hsa:776 hsa:778 hsa:779 hsa:781 hsa:782 hsa:783 hsa:784 hsa:785 hsa:786 hsa:9254 hsa:93589
- GJA1: Original kegg element: gene;68;hsa:2697
- GJA1: Original kegg element: gene;67;hsa:2697
- GJA1: Original kegg element: gene;66;hsa:2697
- GJA1: Original kegg element: gene;69;hsa:2697
- DSP: Original kegg element: gene;48;hsa:1832
- DSP: Original kegg element: gene;47;hsa:1832
- DSP: Original kegg element: gene;46;hsa:1832
- DMD: Original kegg element: gene;17;hsa:1756
- DES: Original kegg element: gene;54;hsa:1674
References:
- https://www.genome.jp/dbget-bin/www_bget?map05412. KEGG Pathway map05412